A KEGG organism pathway
Organism: Serratia rubidaea (Prokaryotes > Bacteria > Enterobacteria > Serratia)
Projected from a reference pathway through KEGG orthologs, so not all of it need apply to this organism.

[Reaction sequence 1]
1) D-Glucuronate <=> D-Fructuronate (R01482, EC 5.3.1.12). Catalysed by glucuronate isomerase: AXX16_1098.
2) D-Fructuronate <=> D-Mannonate. D-Mannonate + NAD+ <=> D-Fructuronate + NADH + H+ (R02454, EC 1.1.1.57). Catalysed by fructuronate reductase: AXX16_2086.
3) D-Mannonate <=> 2-Dehydro-3-deoxy-D-gluconate. D-Mannonate <=> 2-Dehydro-3-deoxy-D-gluconate + H2O (R05606, EC 4.2.1.8). Catalysed by mannonate dehydratase: AXX16_2087; mannonate dehydratase: AXX16_1749.
4) 2-Dehydro-3-deoxy-D-gluconate <=> 2-Dehydro-3-deoxy-6-phospho-D-gluconate. ATP + 2-Dehydro-3-deoxy-D-gluconate <=> ADP + 2-Dehydro-3-deoxy-6-phospho-D-gluconate (R01541, EC 2.7.1.45). Catalysed by 2-dehydro-3-deoxygluconokinase: AXX16_0507, AXX16_0719.
5) 2-Dehydro-3-deoxy-6-phospho-D-gluconate <=> Pyruvate + D-Glyceraldehyde 3-phosphate. 2-Dehydro-3-deoxy-6-phospho-D-gluconate <=> D-Glyceraldehyde 3-phosphate + Pyruvate (R05605, EC 4.1.2.14). Catalysed by 2-dehydro-3-deoxyphosphogluconate aldolase / (4S)-4-hydroxy-2-oxoglutarate aldolase: AXX16_0918, AXX16_2616.

[Further reactions]
  UDP-glucose <=> UDP-glucuronate. UDP-glucose + H2O + 2 NAD+ <=> UDP-glucuronate + 2 NADH + 2 H+ (R00286, EC 1.1.1.22). Catalysed by UDPglucose 6-dehydrogenase: AXX16_2673.
  D-Xylulose <=> D-Xylulose 5-phosphate. ATP + D-Xylulose <=> ADP + D-Xylulose 5-phosphate (R01639, EC 2.7.1.17). Catalysed by xylulokinase: AXX16_0473, AXX16_4220.
  D-Glucose 1-phosphate => UDP-glucose. UTP + D-Glucose 1-phosphate <=> Diphosphate + UDP-glucose (R00289, EC 2.7.7.9). Catalysed by UTP--glucose-1-phosphate uridylyltransferase: AXX16_2672, AXX16_3606, AXX16_3607.
  D-Galacturonate <=> D-Tagaturonate (R01983, EC 5.3.1.12). Catalysed by glucuronate isomerase: AXX16_1098.
  D-Altronate => 2-Dehydro-3-deoxy-D-gluconate. D-Altronate <=> 2-Dehydro-3-deoxy-D-gluconate + H2O (R01540, EC 4.2.1.7). Catalysed by altronate hydrolase: AXX16_1099.
  L-Gulonate <=> D-Fructuronate. L-Gulonate + NAD+ <=> D-Fructuronate + NADH + H+ (R10848, EC 1.1.1.380). Catalysed by L-gulonate 5-dehydrogenase: AXX16_1748.
  D-Xylose <=> D-Xylulose (R01432, EC 5.3.1.5). Catalysed by xylose isomerase: AXX16_0472.
  5-Dehydro-4-deoxy-D-glucuronate <=> (4S)-4,6-Dihydroxy-2,5-dioxohexanoate (R04383, EC 5.3.1.17). Catalysed by 4-deoxy-L-threo-5-hexosulose-uronate ketol-isomerase: AXX16_3179.
  4-Deoxy-L-threo-hex-4-enopyranuronate <=> 5-Dehydro-4-deoxy-D-glucuronate (R13196, EC 4.2.99.25). Catalysed by unsaturated pyranuronate lyase: AXX16_2535.
  2-Dehydro-3-deoxy-D-gluconate <=> (4S)-4,6-Dihydroxy-2,5-dioxohexanoate. 2-Dehydro-3-deoxy-D-gluconate + NAD+ <=> (4S)-4,6-Dihydroxy-2,5-dioxohexanoate + NADH + H+ (R01542, EC 1.1.1.127). Catalysed by 2-dehydro-3-deoxy-D-gluconate 5-dehydrogenase: AXX16_3180.
  D-Ribulose 5-phosphate <=> D-Xylulose 5-phosphate (R01529, EC 5.1.3.1). Catalysed by ribulose-phosphate 3-epimerase: AXX16_0812.
  D-Ribulose <=> D-Ribulose 5-phosphate. ATP + D-Ribulose <=> ADP + D-Ribulose 5-phosphate (R01526, EC 2.7.1.16, 2.7.1.47). Catalysed by L-ribulokinase: AXX16_2736; D-ribulokinase: AXX16_0957.
  L-Arabinose <=> L-Ribulose (R01761, EC 5.3.1.4). Catalysed by L-arabinose isomerase: AXX16_2735.
  L-Ribulose <=> L-Ribulose 5-phosphate. ATP + L-Ribulose <=> ADP + L-Ribulose 5-phosphate (R02439, EC 2.7.1.16). Catalysed by L-ribulokinase: AXX16_2736.
  L-Ribulose 5-phosphate <=> D-Xylulose 5-phosphate (R05850, EC 5.1.3.4). Catalysed by L-ribulose-5-phosphate 4-epimerase: AXX16_2731.
  Ribitol <=> D-Ribulose. Ribitol + NAD+ <=> D-Ribulose + NADH + H+ (R01895, EC 1.1.1.56). Catalysed by ribitol 2-dehydrogenase: AXX16_0956.
  D-Arabitol <=> D-Xylulose. D-Arabitol + NAD+ <=> D-Xylulose + NADH + H+ (R05604, EC 1.1.1.11). Catalysed by D-arabinitol 4-dehydrogenase: AXX16_4221.

This pathway is Pentose and glucuronate interconversions - Serratia rubidaea.
KEGG pathway srz00040
Class: Metabolism > Carbohydrate metabolism

[Modules complete in this genome]
  Glucuronate degradation, glucuronate => pyruvate + glyceraldehyde-3P (M00061)
